Gpr149
Organism: Mus musculus (translated from human by orthology)
Evidence: text mining, prediction, high-throughput screens or automatic expansion of pathway diagrams; not curated as such by hand
Identifier: Q3UVY1
Protein name: Probable G protein-coupled receptor 149

Text-mined or predicted regulation:
Transcription factors without a cited paper, each regulates transcription of Gpr149: Ctcf, E2f1, E2f4, Foxa1, Gata3, Sox2, Stat1, Tal1 [PAZAR, DoRothEA confidence D]